RNA biosynthesis > transcriptional regulation > Homeobox  transcription factor superfamily > transcription factor (zf-HD)
Spirodela polyrhiza, MapMan bin assignment (MapMan store resource 545)

Identifier: 15.5.3.12
Parent bin: RNA biosynthesis > transcriptional regulation > Homeobox  transcription factor superfamily

Genes assigned to this bin (8):
spipo22g0021400 spipo0g0179300 spipo4g0080800 spipo3g0015500 spipo0g0019400 spipo4g0101000 spipo0g0053500 spipo20g0034900
